# Protein homeostasis > ubiquitin-proteasome system > membrane-associated protein degradation > ER-associated protein degradation (ERAD) > substrate processing > deubiquinating protease (OTU1)

Organism: Allium sativum
Source: MapMan bin assignment (PLAZA 5.0)

Genes assigned to this bin (1):
- Asa2G00958

Identifier: 19.2.4.2.3.3
Parent bin: Protein homeostasis > ubiquitin-proteasome system > membrane-associated protein degradation > ER-associated protein degradation (ERAD) > substrate processing
